D-gluconate degradation in Thecamonas trahens ATCC 50062

Class: Carbohydrate acid metabolism. Proteins placed by automatic annotation (unreviewed entries).

Member: gluconokinase (EC 2.7.1.12). Genes: AMSG_00339 (A0A0L0D888)
  D-gluconate + ATP = 6-phospho-D-gluconate + ADP + H(+) [RHEA:19433]
